# Cell wall organisation > sporopollenin > biosynthesis > transcriptional key regulator (MS188)

Organism: Arabidopsis thaliana
Source: MapMan bin assignment (PLAZA 5.0)

Genes assigned to this bin (1):
- MYB80 (myb domain protein 103)

Identifier: 21.8.1.2
Parent bin: Cell wall organisation > sporopollenin > biosynthesis
